Organism: gamma proteobacterium HTCC2207. Proteins placed by automatic annotation (unreviewed entries).

Sub-pathway: AMP from IMP
Step 1 of 2: adenylosuccinate synthase (EC 6.3.4.4). Genes: purA (GB2207_04777, Q1YRY1)
  IMP + L-aspartate + GTP = N(6)-(1,2-dicarboxyethyl)-AMP + GDP + phosphate + 2 H(+) [RHEA:15753]
Step 2 of 2: adenylosuccinate lyase (EC 4.3.2.2). Genes: GB2207_01812 (Q1YTI7)
  N(6)-(1,2-dicarboxyethyl)-AMP = fumarate + AMP [RHEA:16853]
  (2S)-2-[5-amino-1-(5-phospho-beta-D-ribosyl)imidazole-4-carboxamido]succinate = 5-amino-1-(5-phospho-beta-D-ribosyl)imidazole-4-carboxamide + fumarate [RHEA:23920]

Pathway: AMP biosynthesis via de novo pathway (purine metabolism) in gamma proteobacterium HTCC2207.
